EMBL GEMs Sanguibacter suarezii NBRC 16159: Transport, Outer Membrane Porin
Organism: Sanguibacter suarezii NBRC 16159
59 reactions and 2 genes.
The model file names no subsystems; reactions are grouped by the subsystem or pathway that their identifiers have in BiGG, VMH, KEGG or MetaCyc, so a group may be only a fragment of its pathway.

1. LalaDgluMdap (tripeptide) transport via diffusion (extracellular to periplasm)
   L-alanine-D-glutamate-meso-2,6-diaminoheptanedioate [extracellular space] <=> L-alanine-D-glutamate-meso-2,6-diaminoheptanedioate [periplasm]

2. LalaDgluMdapDala (pentapeptide) transport via diffusion (extracellular to periplasm)
   L-alanine-D-glutamate-meso-2,6-diaminoheptanedioate-D-alanine [extracellular space] <=> L-alanine-D-glutamate-meso-2,6-diaminoheptanedioate-D-alanine [periplasm]

3. Acetate transport via diffusion (extracellular to periplasm)
   Acetate [extracellular space] <=> Acetate [periplasm]
   Genes: WP_083942206.1

4. L-alanine transport via diffusion (extracellular to periplasm)
   L-Alanine [extracellular space] <=> L-Alanine [periplasm]

5. GlcNAc-anhMurNAc transport via diffusion (extracellular to periplasm)
   N-Acetyl-D-glucosamine(anhydrous)N-Acetylmuramic acid [extracellular space] <=> N-Acetyl-D-glucosamine(anhydrous)N-Acetylmuramic acid [periplasm]

6. Arsenite transport via diffusion (extracellular to periplasm)
   Arsenite [extracellular space] <=> Arsenite [periplasm]

7. Butyrate transport via diffusion (extracellular to periplasm)
   Butyrate (n-C4:0) [extracellular space] <=> Butyrate (n-C4:0) [periplasm]
   Genes: WP_083942206.1

8. Calcium (Ca+2) transport via diffusion (extracellular to periplasm), EC 3.6.3.8
   Calcium [extracellular space] <=> Calcium [periplasm]
   Genes: WP_083942206.1

9. Cadmium (Cd+2) transport via diffusion (extracellular to periplasm)
   Cadmium [extracellular space] <=> Cadmium [periplasm]
   Genes: WP_083942206.1

10. Choline transport via diffusion (extracellular to periplasm)
   Choline [extracellular space] <=> Choline [periplasm]

11. Chloride (Cl-1) transport via diffusion (extracellular to periplasm)
   Chloride [extracellular space] <=> Chloride [periplasm]
   Genes: WP_083942206.1

12. CO2 transport via diffusion (extracellular to periplasm)
   CO2 [extracellular space] <=> CO2 [periplasm]
   Genes: WP_083942206.1

13. Cobalt (Co+2) transport via diffusion (extracellular to periplasm)
   Co2+ [extracellular space] <=> Co2+ [periplasm]
   Genes: WP_083942206.1

14. Copper (Cu+2) transport via diffusion (extracellular to periplasm)
   Cu2+ [extracellular space] <=> Cu2+ [periplasm]
   Genes: WP_083942206.1

15. D-Alanine transport via diffusion (extracellular to periplasm)
   D-Alanine [extracellular space] <=> D-Alanine [periplasm]

16. D-arabinose transport via diffusion (extracellular to periplasm)
   D Arabinose [extracellular space] <=> D Arabinose [periplasm]
   Genes: WP_066462459.1

17. Decanoate transport via diffusion (extracellular to periplasm)
   Decanoate (n-C10:0) [extracellular space] <=> Decanoate (n-C10:0) [periplasm]

18. Ethanol transport via diffusion (extracellular to periplasm)
   Ethanol [extracellular space] <=> Ethanol [periplasm]
   Genes: WP_083942206.1

19. Iron (II) transport via diffusion (extracellular to periplasm)
   Fe2+ [extracellular space] <=> Fe2+ [periplasm]
   Genes: WP_083942206.1

20. Iron (III) transport via diffusion (extracellular to periplasm)
   Fe3+ [extracellular space] <=> Fe3+ [periplasm]
   Genes: WP_083942206.1

21. Formate transport via diffusion (extracellular to periplasm)
   Formate [extracellular space] <=> Formate [periplasm]
   Genes: WP_083942206.1

22. Glycero-3-phosphoethanolamine transport via diffusion (extracellular to periplasm)
   Sn-Glycero-3-phosphoethanolamine [extracellular space] <=> Sn-Glycero-3-phosphoethanolamine [periplasm]

23. D-galacturonate transport via diffusion (extracellular to periplasm)
   D-Galacturonate [extracellular space] <=> D-Galacturonate [periplasm]
   Genes: WP_083942206.1

24. D-glucuronat transport via diffusion (extracellular to periplasm)
   D-Glucuronate [extracellular space] <=> D-Glucuronate [periplasm]
   Genes: WP_083942206.1

25. Glycerol-3-phosphate transport via diffusion (extracellular to periplasm)
   Glycerol 3-phosphate [extracellular space] <=> Glycerol 3-phosphate [periplasm]

26. Glycerol transport via diffusion (extracellular to periplasm)
   Glycerol [extracellular space] <=> Glycerol [periplasm]
   Genes: WP_083942206.1

27. Glycine transport via diffusion (extracellular to periplasm)
   Glycine [extracellular space] <=> Glycine [periplasm]

28. H2O transport via diffusion (extracellular to periplasm)
   H2O [extracellular space] <=> H2O [periplasm]
   Genes: WP_083942206.1 (can also be spontaneous)

29. Hydrogen transport via diffusion (extracellular to periplasm)
   H2 [extracellular space] <=> H2 [periplasm]
   Genes: WP_083942206.1

30. L-histidine transport via diffusion (extracellular to periplasm)
   L-Histidine [extracellular space] <=> L-Histidine [periplasm]

31. Proton transport via diffusion (extracellular to periplasm)
   H+ [extracellular space] <=> H+ [periplasm]
   Genes: WP_083942206.1

32. Hexanoate transport via diffusion (extracellular to periplasm)
   Hexanoate (n-C6:0) [extracellular space] <=> Hexanoate (n-C6:0) [periplasm]

33. Hypoxanthine transport via diffusion (extracellular to periplasm)
   Hypoxanthine [extracellular space] <=> Hypoxanthine [periplasm]
   Genes: WP_083942206.1

34. L-isoleucine transport via diffusion (extracellular to periplasm)
   L-Isoleucine [extracellular space] <=> L-Isoleucine [periplasm]
   Genes: WP_083942206.1

35. Potassium transport via diffusion (extracellular to periplasm)
   Potassium [extracellular space] <=> Potassium [periplasm]
   Genes: WP_083942206.1

36. L-leucine transport via diffusion (extracellular to periplasm)
   L-Leucine [extracellular space] <=> L-Leucine [periplasm]
   Genes: WP_083942206.1

37. L-lysine transport via diffusion (extracellular to periplasm)
   L-Lysine [extracellular space] <=> L-Lysine [periplasm]
   Genes: WP_083942206.1

38. Methanol transport via diffusion (extracellular to periplasm)
   Methanol [extracellular space] <=> Methanol [periplasm]
   Genes: WP_083942206.1

39. Magnesium (Mg+2) transport via diffusion (extracellular to periplasm)
   Magnesium [extracellular space] <=> Magnesium [periplasm]
   Genes: WP_083942206.1

40. Manganese (Mn+2) transport via diffusion (extracellular to periplasm)
   Mn2+ [extracellular space] <=> Mn2+ [periplasm]
   Genes: WP_083942206.1

41. Methanesulfonate transport via diffusion (extracellular to periplasm)
   Methanesulfonate [extracellular space] <=> Methanesulfonate [periplasm]
   Genes: WP_083942206.1

42. Sodium transport via diffusion (extracellular to periplasm)
   Sodium [extracellular space] <=> Sodium [periplasm]
   Genes: WP_083942206.1

43. Ammonia transport via diffusion (extracellular to periplasm)
   Ammonium [extracellular space] <=> Ammonium [periplasm]
   Genes: WP_083942206.1 (can also be spontaneous)

44. Nickel transport via diffusion (extracellular to periplasm)
   Nickel [extracellular space] <=> Nickel [periplasm]
   Genes: WP_083942206.1

45. Nitrite transport via diffusion (extracellular to periplasm)
   Nitrite [extracellular space] <=> Nitrite [periplasm]
   Genes: WP_083942206.1

46. Nitrate transport via diffusion (extracellular to periplasm)
   Nitrate [extracellular space] <=> Nitrate [periplasm]
   Genes: WP_083942206.1

47. Octanoate transport via diffusion (extracellular to periplasm)
   Octanoate (n-C8:0) [extracellular space] <=> Octanoate (n-C8:0) [periplasm]

48. Phosphate transport via diffusion (extracellular to periplasm)
   Phosphate [extracellular space] <=> Phosphate [periplasm]
   Genes: WP_083942206.1

49. Propionate transport via diffusion
   Propionate (n-C3:0) [extracellular space] <=> Propionate (n-C3:0) [periplasm]
   Genes: WP_083942206.1

50. Pyruvate transport via diffusion (extracellular to periplasm)
   Pyruvate [extracellular space] <=> Pyruvate [periplasm]
   Genes: WP_083942206.1

51. Raffinose transport transport via diffusion extracellular to periplasm
   Raffinose [extracellular space] <=> Raffinose [periplasm]
   Genes: WP_066462459.1

52. Ribose transport via diffusion (extracellular to periplasm)
   D-Ribose [extracellular space] <=> D-Ribose [periplasm]

53. Sulfate transport via diffusion (extracellular to periplasm)
   Sulfate [extracellular space] <=> Sulfate [periplasm]
   Genes: WP_083942206.1

54. Taurine transport via diffusion (extracellular to periplasm)
   Taurine [extracellular space] <=> Taurine [periplasm]
   Genes: WP_083942206.1

55. L-threonine transport via diffusion (extracellular to periplasm)
   L-Threonine [extracellular space] <=> L-Threonine [periplasm]

56. UMP transport via diffusion (extracellular to periplasm)
   UMP [extracellular space] <=> UMP [periplasm]

57. Uracil transport via diffusion (extracellular to periplasm)
   Uracil [extracellular space] <=> Uracil [periplasm]

58. L-valine transport via diffusion (extracellular to periplasm)
   L-Valine [extracellular space] <=> L-Valine [periplasm]
   Genes: WP_083942206.1

59. Zinc (Zn+2) transport via diffusion (extracellular to periplasm)
   Zinc [extracellular space] <=> Zinc [periplasm]
   Genes: WP_083942206.1